# RNA processing > messenger ribonucleoparticle (mRNP) export > mRNP remodeling > ATP-dependent helicase (DBP5/LOS4)

Organism: Asparagus officinalis
Source: MapMan bin assignment (PLAZA 5.0)

Genes assigned to this bin (2):
- evm.TU.AsparagusV1_01.497.V1.1
- evm.TU.AsparagusV1_08.1534.V1.1

Identifier: 16.10.3.1
Parent bin: RNA processing > messenger ribonucleoparticle (mRNP) export > mRNP remodeling
